Organism: Calamus simplicifolius
Source: MapMan bin assignment (PLAZA 5.0)

Genes assigned to this bin (1):
- CALSI_Maker00042839

MapMan bin: Vesicle trafficking > post-Golgi trafficking > vesicle tethering > TRAPP-III-complex-specific components > component TRAPPC12
Identifier: 22.3.4.7.3
Parent bin: Vesicle trafficking > post-Golgi trafficking > vesicle tethering > TRAPP-III-complex-specific components
